293424.4 (emmamglass/bacterialvaginosis_interactions): genome-scale metabolic model of uncultured Gardnerella sp.
File 293424.4.sbml in the GitHub repository emmamglass/bacterialvaginosis_interactions.

The model has 760 reactions, 806 metabolites and 350 genes. Metabolites by compartment: cytosol 710, extracellular 96.
The model file names no subsystems; reactions are grouped by the subsystem or pathway that their identifiers have in BiGG, VMH, KEGG or MetaCyc, so a group may be only a fragment of its pathway.

Subsystems (reactions, genes):
- Exchange and demand reactions: 97, 0
- Reactions with no subsystem: 95, 40
- Transport: 68, 0
- Purine metabolism: 65, 49
- Pyrimidine metabolism: 40, 33
- Fatty acid biosynthesis: 33, 5
- Glycolysis / Gluconeogenesis: 16, 21
- Arginine and proline metabolism: 15, 9
- Phenylalanine, tyrosine and tryptophan biosynthesis: 14, 12
- Pentose phosphate pathway: 13, 17
- Cysteine and methionine metabolism: 12, 14
- Nicotinate and nicotinamide metabolism: 11, 11
- One carbon pool by folate: 11, 7
- Glycine, serine and threonine metabolism: 10, 11
- Amino sugar and nucleotide sugar metabolism: 10, 8
- Folate biosynthesis: 10, 6
- Starch and sucrose metabolism: 9, 13
- Terpenoid backbone biosynthesis: 9, 6
- Peptidoglycan biosynthesis: 8, 8
- Thiamine metabolism: 8, 7
- Pantothenate and CoA biosynthesis: 8, 5
- Drug metabolism - other enzymes: 7, 7
- Porphyrin and chlorophyll metabolism: 7, 8
- Alanine, aspartate and glutamate metabolism: 7, 11
- Glycerophospholipid metabolism: 7, 6
- Phenylalanine metabolism: 5, 8
- Tyrosine metabolism: 5, 5
- Galactose metabolism: 5, 12
- Glycerolipid metabolism: 5, 7
- Sphingolipid metabolism: 5, 6
- Valine, leucine and isoleucine degradation: 5, 4
- Streptomycin biosynthesis: 4, 5
- Chloroalkane and chloroalkene degradation: 4, 4
- Riboflavin metabolism: 4, 4
- Aminobenzoate degradation: 4, 3
- Selenocompound metabolism: 4, 7
- Glyoxylate and dicarboxylate metabolism: 4, 2
- Vitamin B6 metabolism: 4, 2
- Pyruvate metabolism: 4, 4
- Lysine biosynthesis: 4, 7
- Fatty Acid Degradation: 3, 4
- D-Glutamine and D-glutamate metabolism: 3, 4
- Drug metabolism - cytochrome P450: 3, 1
- Carbon fixation in photosynthetic organisms: 3, 4
- Methane metabolism: 3, 3
- Fructose and mannose metabolism: 3, 3
- Tryptophan metabolism: 3, 2
- Propanoate metabolism: 3, 3
- Taurine and hypotaurine metabolism: 3, 2
- Valine, leucine and isoleucine biosynthesis: 3, 3
- Citrate cycle (TCA cycle): 3, 4
- Naphthalene degradation: 2, 2
- Butanoate metabolism: 2, 2
- Ascorbate and aldarate metabolism: 2, 2
- Biotin metabolism: 2, 2
- molybdenum cofactor biosynthesis: 2, 4
- Nitrogen metabolism: 2, 4
- Aminoacyl-tRNA biosynthesis: 2, 4
- Limonene and pinene degradation: 2, 2
- Ubiquinone and other terpenoid-quinone biosynthesis: 2, 2
- Histidine metabolism: 2, 2
- Cyanoamino acid metabolism: 2, 1
- D-Alanine metabolism: 2, 3
- Inositol phosphate metabolism: 2, 1
- Pentose and glucuronate interconversions: 2, 2
- Glutathione metabolism: 2, 1
- archaetidylserine and archaetidylethanolamine biosynthesis: 2, 0
- canavanine degradation: 2, 0
- Carotenoid biosynthesis: 2, 0
- hypotaurine degradation: 2, 0
- pyoverdine I biosynthesis: 2, 0
- enterobacterial common antigen biosynthesis: 1, 1
- base-degraded thiamine salvage: 1, 1
- lactose degradation II: 1, 5
- Metabolism of xenobiotics by cytochrome P450: 1, 1
- Retinol metabolism: 1, 1
- ribose phosphorylation: 1, 1
- Chlorocyclohexane and chlorobenzene degradation: 1, 1
- Styrene degradation: 1, 1
- Fatty acid elongation: 1, 1
- Caprolactam degradation: 1, 1
- Biosynthesis of ansamycins: 1, 2
- Synthesis and degradation of ketone bodies: 1, 1
- phenazine-1-carboxylate biosynthesis: 1, 1
- superpathway of seleno-compound metabolism: 1, 2
- Sulfur metabolism: 1, 1
- Butirosin and neomycin biosynthesis: 1, 1
- cyanate degradation: 1, 1
- Phenylpropanoid biosynthesis: 1, 1
- Steroid hormone biosynthesis: 1, 1
- beta-Alanine metabolism: 1, 1
- cellulose degradation I (cellulosome): 1, 0
- pyruvate to cytochrome bo oxidase electron transfer: 1, 0
- poly(ribitol phosphate) wall teichoic acid biosynthesis I (B. subtilis): 1, 0
- L-methionine biosynthesis IV (archaea): 1, 0
- indole-3-acetate degradation: 1, 0
- fructoselysine and psicoselysine degradation: 1, 0
- superpathway of phospholipid biosynthesis I (bacteria): 1, 0
- superpathway of ergosterol biosynthesis I: 1, 0
- 1,3-propanediol biosynthesis (engineered): 1, 0
- nitrogen fixation I (ferredoxin): 1, 0
- hydrogen production I: 1, 0

Biomass reaction Biomass Reaction: 0.4 Protein biosynthesis + 0.15 RNA transcription + 0.05 DNA replication + 0.05 Lipid + 0.2 Cell Wall polymer + 0.2 Cofactor Pool + 20 H2O + 20 ATP => Biomass + 20 ADP + 20 Phosphate